Organism: Pseudozyma hubeiensis SY62. Proteins placed by automatic annotation (unreviewed entries).

Sub-pathway: L-leucine from 3-methyl-2-oxobutanoate
Step 2 of 4: 3-isopropylmalate dehydratase (EC 4.2.1.33). Genes: PHSY_001761 (R9P7V8)
  (2R,3S)-3-isopropylmalate = (2S)-2-isopropylmalate [RHEA:32287]
Step 3 of 4: 3-isopropylmalate dehydrogenase (EC 1.1.1.85). Genes: PHSY_002898 (R9P1Y8)
  (2R,3S)-3-isopropylmalate + NAD(+) = 4-methyl-2-oxopentanoate + CO2 + NADH [RHEA:32271]

Pathway: L-leucine biosynthesis (amino-acid biosynthesis) in Pseudozyma hubeiensis SY62.
